Organism: Solanum tuberosum
Source: MapMan bin assignment (Mercator4 v7, UniTato)

Genes assigned to this bin (1):
- Soltu.DM.06G002470

MapMan bin: Protein homeostasis > ubiquitin-proteasome system > ubiquitin-fold protein conjugation > CULLIN-based E3 ubiquitin ligase activities > CUL1-based/SCF E3 ubiquitin ligase complexes > F-BOX regulatory substrate adaptor activities > substrate adaptor *(FBL12)
Identifier: 19.2.2.12.3.3.50
Parent bin: Protein homeostasis > ubiquitin-proteasome system > ubiquitin-fold protein conjugation > CULLIN-based E3 ubiquitin ligase activities > CUL1-based/SCF E3 ubiquitin ligase complexes > F-BOX regulatory substrate adaptor activities
